Oxidative phosphorylation in Pelodiscus sinensis

Class: Energy metabolism. Proteins placed by automatic annotation (unreviewed entries).

Member: cytochrome-c oxidase (EC 7.1.1.9). Genes: CO1 (A2BD37), COI (L7NZA9), MT-CO1 (Q6B3D5), A0A385NX01
  4 Fe(II)-[cytochrome c] + O2 + 8 H(+)(in) = 4 Fe(III)-[cytochrome c] + 2 H2O + 4 H(+)(out) [RHEA:11436]
Other members. Genes: ENSPSIG00000003340.1 (K7F643), COX6A2 (K7F8G7), ENSPSIG00000004452.1 (K7F9P4), ENSPSIG00000008964.1 (K7FPA1), ENSPSIG00000012864.1 (K7G282), ENSPSIG00000014343.1 (K7G742), ENSPSIG00000015477.1 (K7GAS9)
